Organism: Botrytis porri. Proteins placed by automatic annotation (unreviewed entries).

Sub-pathway: 2-dehydro-3-deoxy-D-gluconate from pectin
Step 1 of 5: pectinesterase (EC 3.1.1.11). Genes: BPOR_0351g00050 (A0A4Z1KNM0), BPOR_0663g00010 (A0A4Z1KPU9), BPOR_0157g00040 (A0A4Z1KVF5), BPOR_0099g00210 (A0A4Z1KYX7)
  [(1->4)-alpha-D-galacturonosyl methyl ester](n) + n H2O = [(1->4)-alpha-D-galacturonosyl](n) + n methanol + n H(+) [RHEA:22380]

Not placed at a step:
Other members. Genes: BPOR_0002g00200 (A0A4Z1L782)

Pathway: pectin degradation (glycan metabolism) in Botrytis porri.
